# Aminobenzoate degradation - Candidatus Sulfidibacterium hydrothermale
KEGG pathway shyr00627
Organism: Candidatus Sulfidibacterium hydrothermale (Prokaryotes > Bacteria > Bacteroidota > Sulfidibacterium)
Genes are placed on KEGG's reference pathway by orthology. The organism may not use every step.
Class: Metabolism > Xenobiotics biodegradation and metabolism

Reactions:
Benzoyl phosphate => Benzoate. Benzoyl phosphate + H2O <=> Benzoate + Orthophosphate (R01421, EC 3.6.1.7). Catalysed by acylphosphatase: yccX (LA303_08460).
Benzamide => Benzoate. Benzamide + H2O <=> Benzoate + Ammonia (R05590, EC 3.5.1.4). Catalysed by amidase: LA303_03115.
